HNRNPDL
Organism: Homo sapiens

Predicted complexes listed under this subunit:
1. HNRNPDL, ANLN [hu.MAP]
2. HNRNPDL, MESD [hu.MAP]
3. HNRNPDL, UBAP2L [hu.MAP]
4. HNRNPDL, RBM14 [hu.MAP3]
5. HNRNPDL, SUPV3L1 [hu.MAP]